One subsystem of EMBL GEMs Acidithiobacillus thiooxidans ATCC 19377, a genome-scale metabolic model of Acidithiobacillus thiooxidans ATCC 19377: 42 reactions and 33 genes.
The model file names no subsystems; reactions are grouped by the subsystem or pathway that their identifiers have in BiGG, VMH, KEGG or MetaCyc, so a group may be only a fragment of its pathway.

reaction | equation | compartment | EC | gene rule | PMID
S-Propane-1,2-diol facilitated transport | (S)-Propane-1,2-diol [extracellular space] ⇌ (S)-Propane-1,2-diol [cytosol] | several | - | WP_010640975.1 | -
Lacaldehyde reductase (S-propane-1,2-diol forming) | H+ + L-Lactaldehyde + NADH ⇌ (S)-Propane-1,2-diol + NAD+ | cytosol | 1.1.1.77 | - | -
Arabinose-5-phosphate isomerase | D-Ribulose 5-phosphate ⇌ D-Arabinose 5-phosphate | cytosol | 5.3.1.13 | WP_040429613.1 | -
N-acetylmuramate 6-phosphate hydrolase | N-acetylmuramate 6-phosphate + H2O → N-Acetyl-D-glucosamine 6-phosphate + D-Lactate | cytosol | 4.2.1.126 | - | -
Alcohol dehydrogenase (glycerol) | D-Glyceraldehyde + H+ + NADH ⇌ Glycerol + NAD+ | cytosol | 1.1.1.72 | GCD22_RS17465 | -
Glycerol kinase | ATP + Glycerol → ADP + Glycerol 3-phosphate + H+ | cytosol | 2.7.1.30 | WP_010640977.1 | -
Glycerol-3-phosphate dehydrogenase (NADP) | Glycerol 3-phosphate + NADP+ ⇌ Dihydroxyacetone phosphate + H+ + NADPH | cytosol | 1.1.1.94 | WP_010636875.1 | -
L-fucose isomerase | D Arabinose ⇌ D-Ribulose | cytosol | 5.3.1.3 | WP_010642230.1 | -
3,5-cyclic-nucleotide phosphodiesterase | H2O + Cyclic diguanosine monophosphate → H+ + 5-Phosphoguanylyl(3->5)guanosine | cytosol | - | WP_010639909.1 or GCD22_RS00100 or WP_010640967.1 or WP_010642053.1 or WP_050816124.1 | -
Cytidine hydrolase | Cytidine + H2O → Cytosine + D-Ribose | cytosol | 3.2.2.8 | - | -
Ribokinase | ATP + D-Ribose → ADP + H+ + Alpha-D-Ribose 5-phosphate | cytosol | 2.7.1.15 | WP_010640984.1 | -
Phosphopentomutase | Alpha-D-Ribose 1-phosphate ⇌ Alpha-D-Ribose 5-phosphate | cytosol | 5.4.2, 5.4.2.2, 5.4.2.7 | WP_010640393.1 | -
2,4-dihydroxyhept-2-ene-1,7-dioic acid aldolase | 2,4-Dihydroxyhept-2-enedioate → Pyruvate + Succinic semialdehyde | cytosol | 4.1.2.52 | - | -
Fructose-1-phosphate kinase | ATP + D-Fructose 1-phosphate → ADP + D-Fructose 1,6-bisphosphate + H+ | cytosol | 2.7.1.56 | WP_010638897.1 | -
Galactokinase | ATP + D-Galactose ⇌ ADP + Alpha-D-Galactose 1-phosphate + H+ | cytosol | 2.7.1.6 | - | -
UDPglucose--hexose-1-phosphate uridylyltransferase | Alpha-D-Galactose 1-phosphate + UDPglucose ⇌ D-Glucose 1-phosphate + UDPgalactose | cytosol | 2.7.7.12 | - | -
Maltodextrin phosphorylase (maltopentaose) | Maltopentaose + Phosphate ⇌ D-Glucose 1-phosphate + Maltotetraose | cytosol | 2.4.1.1 | - | -
Maltodextrin phosphorylase (maltohexaose) | Maltohexaose + Phosphate ⇌ D-Glucose 1-phosphate + Maltopentaose | cytosol | 2.4.1.1 | - | -
Maltodextrin phosphorylase (maltoheptaose) | Maltoheptaose + Phosphate ⇌ D-Glucose 1-phosphate + Maltohexaose | cytosol | 2.4.1.1 | - | -
Phosphoglucomutase | D-Glucose 1-phosphate ⇌ D-Glucose 6-phosphate | cytosol | 5.4.2.5 | WP_010639161.1 | -
Amylomaltase (maltotetraose) | Maltose + Maltotetraose → D-Glucose + Maltopentaose | cytosol | 2.4.1.25 | - | -
Maltodextrin glucosidase (maltotetraose) | H2O + Maltotetraose → D-Glucose + Maltotriose | cytosol | - | - | -
Maltodextrin glucosidase (maltotriose) | H2O + Maltotriose → D-Glucose + Maltose | cytosol | 3.2.1.20 | - | -
UDPglucose 4-epimerase | UDPglucose ⇌ UDPgalactose | cytosol | 5.1.3.2 | WP_010639391.1 or WP_010640397.1 or WP_080570807.1 or WP_080570808.1 | -
Aldose-1-epimerase | Beta D-Galactose → D-Galactose | periplasm | 5.1.3.3 | WP_010642689.1 | -
Ketoinositol reductase | Myo-Inositol + NADP+ ⇌ H+ + NADPH + 2-Inosose | cytosol | - | WP_010638663.1 | -
Lactaldehyde dehydrogenase | H2O + L-Lactaldehyde + NAD+ → 2 H+ + L-Lactate + NADH | cytosol | 1.2.1.22 | GCD22_RS17465 | -
Methylmalonyl-CoA mutase | Succinyl-CoA → (S)-Methylmalonyl-CoA | cytosol | - | - | -
Phosphoglycolate phosphatase | 2-Phosphoglycolate + H2O → Glycolate + Phosphate | cytosol | 3.1.3.18 | GCD22_RS10815 or WP_010638824.1 or WP_010642499.1 | -
Glycolate oxidase | Glycolate + Ubiquinone-8 → Glyoxylate + Ubiquinol-8 | cytosol | - | (WP_010640889.1 and WP_040429644.1) or (WP_010640886.1 and WP_010640889.1 and WP_040429644.1) | -
Glycolate oxidase | Glycolate + Menaquinone 8 → Glyoxylate + Menaquinol 8 | cytosol | - | (WP_010639409.1 and WP_010640062.1) or (WP_010640889.1 and WP_040429644.1) or (WP_010640886.1 and WP_010640889.1 and WP_040429644.1) | -
Glycolate oxidase | 2-Demethylmenaquinone 8 + Glycolate → 2-Demethylmenaquinol 8 + Glyoxylate | cytosol | - | (WP_010640889.1 and WP_040429644.1) or (WP_010640886.1 and WP_010640889.1 and WP_040429644.1) | -
Phosphomannomutase | D-Mannose 1-phosphate ⇌ D-Mannose 6-phosphate | cytosol | 5.4.2.8 | WP_010639201.1 | -
Mannose-6-phosphate isomerase | D-Mannose 6-phosphate ⇌ D-Fructose 6-phosphate | cytosol | 5.3.1.8 | - | -
Propanal:ferredoxin oxidoreductase | H2O + Propanal + Ferredoxin (oxidized form 4:2) → 3 H+ + Propionate (n-C3:0) + Ferredoxin (reduced form 4:2) | cytosol | - | - | -
Acetate-CoA ligase (ADP-forming) | ATP + CoA + Propionate (n-C3:0) → ADP + Phosphate + Propanoyl-CoA | cytosol | 6.2.1.13 | - | -
Ribose 1-phosphokinase | ATP + Alpha-D-Ribose 1-phosphate → ADP + H+ + D-Ribose 1,5-bisphosphate | cytosol | - | - | -
Ribose-1,5-bisphosphokinase | ATP + D-Ribose 1,5-bisphosphate → ADP + 5-Phospho-alpha-D-ribose 1-diphosphate | cytosol | 2.7.4.23 | GCD22_RS06355 | -
Sucrose hydrolyzing enzyme | H2O + Sucrose → D-Fructose + D-Glucose | cytosol | 3.2.1.48 | - | -
Hexokinase (D-fructose:ATP) | ATP + D-Fructose → ADP + D-Fructose 6-phosphate + H+ | cytosol | 2.7.1.4 | WP_010639090.1 | -
Xylose isomerase | D-Xylose ⇌ D-Xylulose | cytosol | 5.3.1.5 | - | -
Xylulokinase | ATP + D-Xylulose → ADP + H+ + D-Xylulose 5-phosphate | cytosol | 2.7.1.17 | WP_010639129.1 | -

Subsystem: Alternate Carbon Metabolism